Organism: Oceaniferula marina. Proteins placed by automatic annotation (unreviewed entries).

Sub-pathway: sulfite from sulfate
Step 2 of 3: adenylyl-sulfate kinase (EC 2.7.1.25). Genes: cysC (HW115_05945, A0A851GC27)
  adenosine 5'-phosphosulfate + ATP = 3'-phosphoadenylyl sulfate + ADP + H(+) [RHEA:24152]
Step 3 of 3: phosphoadenylyl-sulfate reductase (thioredoxin) (EC 1.8.4.8). Genes: cysH (HW115_17225, A0A851GQI0)
  [thioredoxin]-disulfide + sulfite + adenosine 3',5'-bisphosphate + 2 H(+) = [thioredoxin]-dithiol + 3'-phosphoadenylyl sulfate [RHEA:11724]

Sub-pathway: hydrogen sulfide from sulfite (NADPH route)
Step 1 of 1: assimilatory sulfite reductase (NADPH) (EC 1.8.1.2). Genes: cysI (HW115_17220, A0A851GSY6)
  hydrogen sulfide + 3 NADP(+) + 3 H2O = sulfite + 3 NADPH + 4 H(+) [RHEA:13801]

Pathway: hydrogen sulfide biosynthesis (sulfur metabolism) in Oceaniferula marina.
